Tryptophan metabolism - Montipora capricornis (leaf plate montipora)
KEGG pathway mcaz00380
Organism: Montipora capricornis (leaf plate montipora) (Eukaryotes > Animals > other Eumetazoa > Cnidarians)
Derived from the reference map by orthology, which does not show that the pathway is active here.
Only part of this genome's gene assignments is listed here.
Class: Metabolism > Amino acid metabolism

Tryptophan metabolism, tryptophan => kynurenine => 2-aminomuconate (module M00038, complete in this genome):
1. L-Tryptophan => L-Formylkynurenine. L-Tryptophan + Oxygen <=> L-Formylkynurenine (R00678, EC 1.13.11.52). Catalysed by indoleamine 2,3-dioxygenase: 138058961.
2. L-Formylkynurenine => L-Kynurenine. L-Formylkynurenine + H2O <=> Formate + L-Kynurenine (R01959, EC 3.5.1.9). Catalysed by arylformamidase: 138051323.
3. L-Kynurenine => 3-Hydroxy-L-kynurenine. L-Kynurenine + Oxygen + NADPH + H+ <=> 3-Hydroxy-L-kynurenine + NADP+ + H2O (R01960, EC 1.14.13.9). Catalysed by kynurenine 3-monooxygenase: 138049897.
4. 3-Hydroxy-L-kynurenine => 3-Hydroxyanthranilate. 3-Hydroxy-L-kynurenine + H2O <=> 3-Hydroxyanthranilate + L-Alanine (R02668, EC 3.7.1.3). Catalysed by kynureninase: 138033223.
5. 3-Hydroxyanthranilate => 2-Amino-3-carboxymuconate semialdehyde. 3-Hydroxyanthranilate + Oxygen <=> 2-Amino-3-carboxymuconate semialdehyde (R02665, EC 1.13.11.6). Catalysed by 3-hydroxyanthranilate 3,4-dioxygenase: 138025935.
6. 2-Amino-3-carboxymuconate semialdehyde => 2-Aminomuconate semialdehyde. 2-Amino-3-carboxymuconate semialdehyde <=> 2-Aminomuconate semialdehyde + CO2 (R04323, EC 4.1.1.45). Catalysed by aminocarboxymuconate-semialdehyde decarboxylase: 138049150.
7. 2-Aminomuconate semialdehyde => 2-Aminomuconate. 2-Aminomuconate semialdehyde + NAD+ + H2O <=> 2-Aminomuconate + H+ + NADH (R03889, EC 1.2.1.32). Catalysed by aminomuconate-semialdehyde dehydrogenase: 138032918.

Further reactions:
* Indole-3-acetaldehyde => Indole-3-acetate. Indole-3-acetaldehyde + NAD+ + H2O <=> Indole-3-acetate + NADH + H+ (R02678, EC 1.2.1.3). Catalysed by aldehyde dehydrogenase (NAD+): 138015348, 138021933, 138034278; aldehyde dehydrogenase family 9 member A1: 138021286; aldehyde dehydrogenase family 7 member A1: 138039258.
* L-Tryptophan => Indolepyruvate. L-Tryptophan + H2O + Oxygen <=> Indolepyruvate + Ammonia + Hydrogen peroxide (R00677, EC 1.4.3.2). Catalysed by L-amino-acid oxidase: 138039854, 138041126.
* (Indol-3-yl)acetamide => Indole-3-acetate. (Indol-3-yl)acetamide + H2O <=> Indole-3-acetate + Ammonia (R03096, EC 3.5.1.4). Catalysed by amidase: 138043822, 138049991.
* L-Formylkynurenine => Formylanthranilate. L-Formylkynurenine + H2O <=> Formylanthranilate + L-Alanine (R03936, EC 3.7.1.3). Catalysed by kynureninase: 138033223.
* Formylanthranilate => Anthranilate. Formylanthranilate + H2O <=> Formate + Anthranilate (R00988, EC 3.5.1.9). Catalysed by arylformamidase: 138051323.
* L-Kynurenine => Anthranilate. L-Kynurenine + H2O <=> Anthranilate + L-Alanine (R00987, EC 3.7.1.3). Catalysed by kynureninase: 138033223.
* L-Kynurenine => 4-(2-Aminophenyl)-2,4-dioxobutanoate. L-Kynurenine + 2-Oxoglutarate <=> 4-(2-Aminophenyl)-2,4-dioxobutanoate + L-Glutamate (R01956, EC 2.6.1.7). Catalysed by kynurenine---oxoglutarate transaminase / cysteine-S-conjugate beta-lyase / glutamine---phenylpyruvate transaminase: 138027733.
* 3-Hydroxy-L-kynurenine => 4-(2-Amino-3-hydroxyphenyl)-2,4-dioxobutanoate. 3-Hydroxy-L-kynurenine + 2-Oxoglutarate <=> 4-(2-Amino-3-hydroxyphenyl)-2,4-dioxobutanoate + L-Glutamate (R04171, EC 2.6.1.7). Catalysed by kynurenine---oxoglutarate transaminase / cysteine-S-conjugate beta-lyase / glutamine---phenylpyruvate transaminase: 138027733.
* 3-Hydroxykynurenamine => 4,8-Dihydroxyquinoline. 3-Hydroxykynurenamine + Oxygen <=> 4,8-Dihydroxyquinoline + Ammonia + Hydrogen peroxide (R04907, EC 1.4.3.4). Catalysed by monoamine oxidase: 138016821, 138026038, 138038445.
* 2-Oxoadipate => Glutaryl-CoA. 2-Oxoadipate + CoA + NAD+ <=> Glutaryl-CoA + CO2 + NADH + H+ (R01933, EC 1.2.1.-). Catalysed by dihydrolipoyl dehydrogenase: 138014980; 2-oxoglutarate dehydrogenase E2 component (dihydrolipoamide succinyltransferase): 138026494; 2-oxoadipate dehydrogenase E1 component: 138026233.
* Glutaryl-CoA => Crotonoyl-CoA. Glutaryl-CoA + Electron-transferring flavoprotein <=> Crotonoyl-CoA + Reduced electron-transferring flavoprotein + CO2 (R02488, EC 1.3.8.6). Catalysed by glutaryl-CoA dehydrogenase: 138024162.
* Crotonoyl-CoA => (S)-3-Hydroxybutanoyl-CoA. (S)-3-Hydroxybutanoyl-CoA <=> Crotonoyl-CoA + H2O (R03026, EC 4.2.1.17). Catalysed by enoyl-CoA hydratase: 138059307; enoyl-CoA hydratase / long-chain 3-hydroxyacyl-CoA dehydrogenase: 138045464.
* (S)-3-Hydroxybutanoyl-CoA => Acetoacetyl-CoA. (S)-3-Hydroxybutanoyl-CoA + NAD+ <=> Acetoacetyl-CoA + NADH + H+ (R01975, EC 1.1.1.35). Catalysed by 3-hydroxyacyl-CoA dehydrogenase: 138033783.
* Acetoacetyl-CoA => Acetyl-CoA. 2 Acetyl-CoA <=> CoA + Acetoacetyl-CoA (R00238, EC 2.3.1.9). Catalysed by acetyl-CoA C-acetyltransferase: 138052542, 138052652.
* 5-Hydroxy-L-tryptophan => 5-Hydroxy-N-formylkynurenine. 5-Hydroxy-L-tryptophan + Oxygen <=> 5-Hydroxy-N-formylkynurenine (R02702, EC 1.13.11.52). Catalysed by indoleamine 2,3-dioxygenase: 138058961.
* 5-Hydroxy-N-formylkynurenine => 5-Hydroxykynurenine. 5-Hydroxy-N-formylkynurenine + H2O <=> 5-Hydroxykynurenine + Formate (R04911, EC 3.5.1.9). Catalysed by arylformamidase: 138051323.
* 5-Hydroxykynurenamine => 4,6-Dihydroxyquinoline. 5-Hydroxykynurenamine + H2O + Oxygen <=> 4,6-Dihydroxyquinoline + Ammonia + Hydrogen peroxide + H2O (R04908, EC 1.4.3.4). Catalysed by monoamine oxidase: 138016821, 138026038, 138038445.
* Serotonin => 5-Hydroxyindoleacetaldehyde. Serotonin + H2O + Oxygen <=> 5-Hydroxyindoleacetaldehyde + Ammonia + Hydrogen peroxide (R02908, EC 1.4.3.4). Catalysed by monoamine oxidase: 138016821, 138026038, 138038445.
* 5-Hydroxyindoleacetaldehyde => 5-Hydroxyindoleacetate. 5-Hydroxyindoleacetaldehyde + NAD+ + H2O <=> 5-Hydroxyindoleacetate + H+ + NADH (R04903, EC 1.2.1.3). Catalysed by aldehyde dehydrogenase (NAD+): 138015348, 138021933, 138034278; aldehyde dehydrogenase family 9 member A1: 138021286; aldehyde dehydrogenase family 7 member A1: 138039258.
* Serotonin => Formyl-5-hydroxykynurenamine. Serotonin + Oxygen <=> Formyl-5-hydroxykynurenamine (R02909, EC 1.13.11.52). Catalysed by indoleamine 2,3-dioxygenase: 138058961.
* Serotonin => N-Methylserotonin. S-Adenosyl-L-methionine + Serotonin <=> S-Adenosyl-L-homocysteine + N-Methylserotonin (R02910, EC 2.1.1.49). Catalysed by methyltransferase: 138049885.
* Melatonin => Formyl-N-acetyl-5-methoxykynurenamine. Melatonin + Oxygen <=> Formyl-N-acetyl-5-methoxykynurenamine (R03628, EC 1.13.11.52). Catalysed by indoleamine 2,3-dioxygenase: 138058961.
* Tryptamine => Indole-3-acetaldehyde. Tryptamine + H2O + Oxygen <=> Indole-3-acetaldehyde + Ammonia + Hydrogen peroxide (R02173, EC 1.4.3.22, 1.4.3.4). Catalysed by monoamine oxidase: 138016821, 138026038, 138038445; diamine oxidase: 138051283.
* Tryptamine => N-Methyltryptamine. S-Adenosyl-L-methionine + Tryptamine <=> S-Adenosyl-L-homocysteine + N-Methyltryptamine (R02174, EC 2.1.1.49). Catalysed by methyltransferase: 138049885.

Modules complete in this genome:
* Tryptophan metabolism, tryptophan => kynurenine => 2-aminomuconate (M00038)
* NAD biosynthesis, tryptophan => quinolinate => NAD (M00912)
